One subsystem of ecModel (Yeast-Species-GEMs, ec_Kluyveromyces_marxianus_GEM), a genome-scale metabolic model of Kluyveromyces marxianus: 84 reactions and 14 genes.

1. trans-pentaprenyltranstransferase, EC 2.5.1.-
   isopentenyl diphosphate + pentaprenyl diphosphate -> diphosphate + hexaprenyl diphosphate  (mitochondrion)
   Genes: COQ1

2. acetyl-CoA C-acetyltransferase, EC 2.3.1.9
   2 acetyl-CoA -> acetoacetyl-CoA + CoA  (cytoplasm)
   Genes: ERG10

3. acetyl-CoA C-acetyltransferase (reversible), EC 2.3.1.9
   acetoacetyl-CoA + CoA -> 2 acetyl-CoA  (cytoplasm)
   Genes: ERG10

4. hydroxymethylglutaryl CoA synthase (No1)
   acetoacetyl-CoA + acetyl-CoA + H2O + 0.00066934 prot_W0TFZ8 -> 3-hydroxy-3-methylglutaryl-CoA + CoA + H+  (cytoplasm)
   Genes: ERG13

5. hydroxymethylglutaryl CoA reductase (No1)
   3-hydroxy-3-methylglutaryl-CoA + 2 H+ + 2 NADPH + 0.012077 prot_W0TEE1 -> (R)-mevalonate + CoA + 2 NADP(+)  (cytoplasm)
   Genes: HMG1

6. mevalonate kinase (atp) (No1)
   (R)-mevalonate + ATP + 1.2684e-05 prot_W0T9Z2 -> (R)-5-phosphomevalonic acid + ADP + H+  (cytoplasm)
   Genes: ERG12

7. phosphomevalonate kinase (No1)
   (R)-5-phosphomevalonic acid + ATP + 8.1699e-05 prot_W0T3G4 -> (R)-5-diphosphomevalonic acid + ADP  (cytoplasm)
   Genes: ERG8

8. mevalonate pyrophoshate decarboxylase (No1)
   (R)-5-diphosphomevalonic acid + ATP + 5.6689e-05 prot_W0T9D3 -> ADP + CO2 + isopentenyl diphosphate + phosphate  (cytoplasm)
   Genes: MVD1

9. dimethylallyltranstransferase, EC 2.5.1.1, 2.5.1.10
   isopentenyl diphosphate + prenyl diphosphate(3-) -> diphosphate + geranyl diphosphate  (cytoplasm)
   Genes: ERG20

10. geranyltranstransferase, EC 2.5.1.1, 2.5.1.10
   geranyl diphosphate + isopentenyl diphosphate -> farnesyl diphosphate + diphosphate  (cytoplasm)
   Genes: ERG20

11. farnesyltranstransferase, EC 2.5.1.-, 2.5.1.1, 2.5.1.10, 2.5.1.29
   farnesyl diphosphate + isopentenyl diphosphate -> geranylgeranyl diphosphate + diphosphate  (cytoplasm)
   Genes: BTS1

12. isopentenyl-diphosphate D-isomerase, EC 5.3.3.2
   isopentenyl diphosphate -> prenyl diphosphate(3-)  (cytoplasm)
   Genes: IDI1

13. isopentenyl-diphosphate D-isomerase (reversible), EC 5.3.3.2
   prenyl diphosphate(3-) -> isopentenyl diphosphate  (cytoplasm)
   Genes: IDI1

14. mevalonate kinase (ctp) (No1)
   (R)-mevalonate + CTP + 1.2684e-05 prot_W0T9Z2 -> (R)-5-phosphomevalonic acid + CDP + H+  (cytoplasm)
   Genes: ERG12

15. mevalonate kinase (gtp) (No1)
   (R)-mevalonate + GTP + 1.2684e-05 prot_W0T9Z2 -> (R)-5-phosphomevalonic acid + GDP + H+  (cytoplasm)
   Genes: ERG12

16. mevalonate kinase (UTP) (No1)
   (R)-mevalonate + UTP + 1.2684e-05 prot_W0T9Z2 -> (R)-5-phosphomevalonic acid + H+ + UDP  (cytoplasm)
   Genes: ERG12

17. acetyl-CoA C-acetyltransferase, EC 2.3.1.9
   2 acetyl-CoA -> acetoacetyl-CoA + CoA  (mitochondrion)
   Genes: ERG10

18. acetyl-CoA C-acetyltransferase (reversible), EC 2.3.1.9
   acetoacetyl-CoA + CoA -> 2 acetyl-CoA  (mitochondrion)
   Genes: ERG10

19. hydroxymethylglutaryl CoA synthase (No1)
   acetoacetyl-CoA [mitochondrion] + acetyl-CoA [mitochondrion] + H2O [mitochondrion] + 0.00066934 prot_W0TFZ8 [cytoplasm] -> 3-hydroxy-3-methylglutaryl-CoA [mitochondrion] + CoA [mitochondrion] + H+ [mitochondrion]
   Genes: ERG13

20. CAAX farnesyltransferase, EC 2.5.1.58
   4-hydroxybenzoate + nonaprenyl diphosphate -> diphosphate + 2 H+ + nonaprenyl 4-hydroxybenzoate  (cytoplasm)
   Genes: RAM1 and RAM2

21. CAAX farnesyltransferase (reversible), EC 2.5.1.58
   diphosphate + 2 H+ + nonaprenyl 4-hydroxybenzoate -> 4-hydroxybenzoate + nonaprenyl diphosphate  (cytoplasm)
   Genes: RAM1 and RAM2

22. cis-prenyltransferase step 01 (arm)
   farnesyl diphosphate + isopentenyl diphosphate -> pmet_r_0281  (lipid particle)
   Genes: RER2 or SRT1

23. cis-prenyltransferase step 01 (No1)
   pmet_r_0281 [lipid particle] + 8.4175e-05 prot_W0TF31 [cytoplasm] -> diphosphate [lipid particle] + geranylgeranyl diphosphate [lipid particle]
   Genes: RER2

24. cis-prenyltransferase step 02 (arm)
   geranylgeranyl diphosphate + isopentenyl diphosphate -> pmet_r_0282  (lipid particle)
   Genes: RER2 or SRT1

25. cis-prenyltransferase step 02 (No1)
   0.00081699 prot_W0TF31 [cytoplasm] + pmet_r_0282 [lipid particle] -> diphosphate [lipid particle] + pentaprenyl diphosphate [lipid particle]
   Genes: RER2

26. cis-prenyltransferase step 03 (arm)
   isopentenyl diphosphate + pentaprenyl diphosphate -> pmet_r_0283  (lipid particle)
   Genes: RER2 or SRT1

27. cis-prenyltransferase step 03 (No1)
   0.0075075 prot_W0TF31 [cytoplasm] + pmet_r_0283 [lipid particle] -> diphosphate [lipid particle] + hexaprenyl diphosphate [lipid particle]
   Genes: RER2

28. cis-prenyltransferase step 04 (arm)
   hexaprenyl diphosphate + isopentenyl diphosphate -> pmet_r_0284  (lipid particle)
   Genes: RER2 or SRT1

29. cis-prenyltransferase step 04 (No1)
   0.0075075 prot_W0TF31 [cytoplasm] + pmet_r_0284 [lipid particle] -> diphosphate [lipid particle] + heptaprenyl diphosphate [lipid particle]
   Genes: RER2

30. cis-prenyltransferase step 05 (arm)
   heptaprenyl diphosphate + isopentenyl diphosphate -> pmet_r_0285  (lipid particle)
   Genes: RER2 or SRT1

31. cis-prenyltransferase step 05 (No1)
   0.0075075 prot_W0TF31 [cytoplasm] + pmet_r_0285 [lipid particle] -> diphosphate [lipid particle] + octaprenyl diphosphate [lipid particle]
   Genes: RER2

32. cis-prenyltransferase step 06 (arm)
   isopentenyl diphosphate + octaprenyl diphosphate -> pmet_r_0286  (lipid particle)
   Genes: RER2 or SRT1

33. cis-prenyltransferase step 06 (No1)
   0.0075075 prot_W0TF31 [cytoplasm] + pmet_r_0286 [lipid particle] -> diphosphate [lipid particle] + nonaprenyl diphosphate [lipid particle]
   Genes: RER2

34. cis-prenyltransferase step 07 (arm)
   isopentenyl diphosphate + nonaprenyl diphosphate -> pmet_r_0287  (lipid particle)
   Genes: RER2 or SRT1

35. cis-prenyltransferase step 07 (No1)
   0.0075075 prot_W0TF31 [cytoplasm] + pmet_r_0287 [lipid particle] -> decaprenyl diphosphate [lipid particle] + diphosphate [lipid particle]
   Genes: RER2

36. cis-prenyltransferase step 08 (arm)
   decaprenyl diphosphate + isopentenyl diphosphate -> pmet_r_0288  (lipid particle)
   Genes: RER2 or SRT1

37. cis-prenyltransferase step 08 (No1)
   0.0075075 prot_W0TF31 [cytoplasm] + pmet_r_0288 [lipid particle] -> diphosphate [lipid particle] + undecaprenyl diphosphate [lipid particle]
   Genes: RER2

38. cis-prenyltransferase step 09 (arm)
   isopentenyl diphosphate + undecaprenyl diphosphate -> pmet_r_0289  (lipid particle)
   Genes: RER2 or SRT1

39. cis-prenyltransferase step 09 (No1)
   0.0075075 prot_W0TF31 [cytoplasm] + pmet_r_0289 [lipid particle] -> diphosphate [lipid particle] + dodecaprenyl diphosphate [lipid particle]
   Genes: RER2

40. cis-prenyltransferase step 10 (arm)
   dodecaprenyl diphosphate + isopentenyl diphosphate -> pmet_r_0290  (lipid particle)
   Genes: RER2 or SRT1

41. cis-prenyltransferase step 10 (No1)
   0.0075075 prot_W0TF31 [cytoplasm] + pmet_r_0290 [lipid particle] -> diphosphate [lipid particle] + tridecaprenyl diphosphate [lipid particle]
   Genes: RER2

42. cis-prenyltransferase step 11 (arm)
   isopentenyl diphosphate + tridecaprenyl diphosphate -> pmet_r_0291  (lipid particle)
   Genes: RER2 or SRT1

43. cis-prenyltransferase step 11 (No1)
   0.0075075 prot_W0TF31 [cytoplasm] + pmet_r_0291 [lipid particle] -> diphosphate [lipid particle] + tetradecaprenyl diphosphate [lipid particle]
   Genes: RER2

44. cis-prenyltransferase step 12 (arm)
   isopentenyl diphosphate + tetradecaprenyl diphosphate -> pmet_r_0292  (lipid particle)
   Genes: RER2 or SRT1

45. cis-prenyltransferase step 12 (No1)
   0.0075075 prot_W0TF31 [cytoplasm] + pmet_r_0292 [lipid particle] -> diphosphate [lipid particle] + pentadecaprenyl diphosphate [lipid particle]
   Genes: RER2

46. cis-prenyltransferase step 13 (arm)
   isopentenyl diphosphate + pentadecaprenyl diphosphate -> pmet_r_0293  (lipid particle)
   Genes: RER2 or SRT1

47. cis-prenyltransferase step 13 (No1)
   0.0075075 prot_W0TF31 [cytoplasm] + pmet_r_0293 [lipid particle] -> diphosphate [lipid particle] + hexadecaprenyl diphosphate [lipid particle]
   Genes: RER2

48. cis-prenyltransferase step 14 (arm)
   hexadecaprenyl diphosphate + isopentenyl diphosphate -> pmet_r_0294  (lipid particle)
   Genes: RER2 or SRT1

49. cis-prenyltransferase step 14 (No1)
   0.0075075 prot_W0TF31 [cytoplasm] + pmet_r_0294 [lipid particle] -> diphosphate [lipid particle] + heptadecaprenyl diphosphate [lipid particle]
   Genes: RER2

50. cis-prenyltransferase step 15 (arm)
   heptadecaprenyl diphosphate + isopentenyl diphosphate -> pmet_r_0295  (lipid particle)
   Genes: RER2 or SRT1

51. cis-prenyltransferase step 15 (No1)
   0.0075075 prot_W0TF31 [cytoplasm] + pmet_r_0295 [lipid particle] -> diphosphate [lipid particle] + octadecaprenyl diphosphate [lipid particle]
   Genes: RER2

52. cis-prenyltransferase step 16 (arm)
   isopentenyl diphosphate + octadecaprenyl diphosphate -> pmet_r_0296  (lipid particle)
   Genes: RER2 or SRT1

53. cis-prenyltransferase step 16 (No1)
   0.0075075 prot_W0TF31 [cytoplasm] + pmet_r_0296 [lipid particle] -> diphosphate [lipid particle] + nonadecaprenyl diphosphate [lipid particle]
   Genes: RER2

54. cis-prenyltransferase step 17 (arm)
   isopentenyl diphosphate + nonadecaprenyl diphosphate -> pmet_r_0297  (lipid particle)
   Genes: RER2 or SRT1

55. cis-prenyltransferase step 17 (No1)
   0.0075075 prot_W0TF31 [cytoplasm] + pmet_r_0297 [lipid particle] -> diphosphate [lipid particle] + icosaprenyl diphosphate [lipid particle]
   Genes: RER2

56. cis-prenyltransferase step 18 (arm)
   icosaprenyl diphosphate + isopentenyl diphosphate -> pmet_r_0298  (lipid particle)
   Genes: RER2 or SRT1

57. cis-prenyltransferase step 18 (No1)
   0.0075075 prot_W0TF31 [cytoplasm] + pmet_r_0298 [lipid particle] -> diphosphate [lipid particle] + henicosaprenyl diphosphate [lipid particle]
   Genes: RER2

58. cis-prenyltransferase step 19 (arm)
   henicosaprenyl diphosphate + isopentenyl diphosphate -> pmet_r_0299  (lipid particle)
   Genes: RER2 or SRT1

59. cis-prenyltransferase step 19 (No1)
   0.0075075 prot_W0TF31 [cytoplasm] + pmet_r_0299 [lipid particle] -> diphosphate [lipid particle] + docosaprenyl diphosphate [lipid particle]
   Genes: RER2

60. cis-prenyltransferase step 19 (No2)
   0.0075075 prot_W0T6Z6 [cytoplasm] + pmet_r_0299 [lipid particle] -> diphosphate [lipid particle] + docosaprenyl diphosphate [lipid particle]
   Genes: SRT1

61. cis-prenyltransferase step 18 (No2)
   0.0075075 prot_W0T6Z6 [cytoplasm] + pmet_r_0298 [lipid particle] -> diphosphate [lipid particle] + henicosaprenyl diphosphate [lipid particle]
   Genes: SRT1

62. cis-prenyltransferase step 17 (No2)
   0.0075075 prot_W0T6Z6 [cytoplasm] + pmet_r_0297 [lipid particle] -> diphosphate [lipid particle] + icosaprenyl diphosphate [lipid particle]
   Genes: SRT1

63. cis-prenyltransferase step 16 (No2)
   0.0075075 prot_W0T6Z6 [cytoplasm] + pmet_r_0296 [lipid particle] -> diphosphate [lipid particle] + nonadecaprenyl diphosphate [lipid particle]
   Genes: SRT1

64. cis-prenyltransferase step 15 (reversible) (arm)
   diphosphate + octadecaprenyl diphosphate -> pmet_r_0295_REV  (lipid particle)
   Genes: RER2 or SRT1

65. cis-prenyltransferase step 15 (reversible) (No1)
   8.4175e-05 prot_W0TF31 [cytoplasm] + pmet_r_0295_REV [lipid particle] -> heptadecaprenyl diphosphate [lipid particle] + isopentenyl diphosphate [lipid particle]
   Genes: RER2

66. cis-prenyltransferase step 14 (reversible) (arm)
   diphosphate + heptadecaprenyl diphosphate -> pmet_r_0294_REV  (lipid particle)
   Genes: RER2 or SRT1

67. cis-prenyltransferase step 14 (reversible) (No1)
   8.4175e-05 prot_W0TF31 [cytoplasm] + pmet_r_0294_REV [lipid particle] -> hexadecaprenyl diphosphate [lipid particle] + isopentenyl diphosphate [lipid particle]
   Genes: RER2

68. cis-prenyltransferase step 14 (reversible) (No2)
   8.4175e-05 prot_W0T6Z6 [cytoplasm] + pmet_r_0294_REV [lipid particle] -> hexadecaprenyl diphosphate [lipid particle] + isopentenyl diphosphate [lipid particle]
   Genes: SRT1

69. cis-prenyltransferase step 15 (reversible) (No2)
   8.4175e-05 prot_W0T6Z6 [cytoplasm] + pmet_r_0295_REV [lipid particle] -> heptadecaprenyl diphosphate [lipid particle] + isopentenyl diphosphate [lipid particle]
   Genes: SRT1

70. cis-prenyltransferase step 15 (No2)
   0.0075075 prot_W0T6Z6 [cytoplasm] + pmet_r_0295 [lipid particle] -> diphosphate [lipid particle] + octadecaprenyl diphosphate [lipid particle]
   Genes: SRT1

71. cis-prenyltransferase step 14 (No2)
   0.0075075 prot_W0T6Z6 [cytoplasm] + pmet_r_0294 [lipid particle] -> diphosphate [lipid particle] + heptadecaprenyl diphosphate [lipid particle]
   Genes: SRT1

72. cis-prenyltransferase step 13 (No2)
   0.0075075 prot_W0T6Z6 [cytoplasm] + pmet_r_0293 [lipid particle] -> diphosphate [lipid particle] + hexadecaprenyl diphosphate [lipid particle]
   Genes: SRT1

73. cis-prenyltransferase step 12 (No2)
   0.0075075 prot_W0T6Z6 [cytoplasm] + pmet_r_0292 [lipid particle] -> diphosphate [lipid particle] + pentadecaprenyl diphosphate [lipid particle]
   Genes: SRT1

74. cis-prenyltransferase step 11 (No2)
   0.0075075 prot_W0T6Z6 [cytoplasm] + pmet_r_0291 [lipid particle] -> diphosphate [lipid particle] + tetradecaprenyl diphosphate [lipid particle]
   Genes: SRT1

75. cis-prenyltransferase step 10 (No2)
   0.0075075 prot_W0T6Z6 [cytoplasm] + pmet_r_0290 [lipid particle] -> diphosphate [lipid particle] + tridecaprenyl diphosphate [lipid particle]
   Genes: SRT1

76. cis-prenyltransferase step 09 (No2)
   0.0075075 prot_W0T6Z6 [cytoplasm] + pmet_r_0289 [lipid particle] -> diphosphate [lipid particle] + dodecaprenyl diphosphate [lipid particle]
   Genes: SRT1

77. cis-prenyltransferase step 08 (No2)
   0.0075075 prot_W0T6Z6 [cytoplasm] + pmet_r_0288 [lipid particle] -> diphosphate [lipid particle] + undecaprenyl diphosphate [lipid particle]
   Genes: SRT1

78. cis-prenyltransferase step 07 (No2)
   0.0075075 prot_W0T6Z6 [cytoplasm] + pmet_r_0287 [lipid particle] -> decaprenyl diphosphate [lipid particle] + diphosphate [lipid particle]
   Genes: SRT1

79. cis-prenyltransferase step 06 (No2)
   0.0075075 prot_W0T6Z6 [cytoplasm] + pmet_r_0286 [lipid particle] -> diphosphate [lipid particle] + nonaprenyl diphosphate [lipid particle]
   Genes: SRT1

80. cis-prenyltransferase step 05 (No2)
   0.0075075 prot_W0T6Z6 [cytoplasm] + pmet_r_0285 [lipid particle] -> diphosphate [lipid particle] + octaprenyl diphosphate [lipid particle]
   Genes: SRT1

81. cis-prenyltransferase step 04 (No2)
   0.0075075 prot_W0T6Z6 [cytoplasm] + pmet_r_0284 [lipid particle] -> diphosphate [lipid particle] + heptaprenyl diphosphate [lipid particle]
   Genes: SRT1

82. cis-prenyltransferase step 03 (No2)
   0.0075075 prot_W0T6Z6 [cytoplasm] + pmet_r_0283 [lipid particle] -> diphosphate [lipid particle] + hexaprenyl diphosphate [lipid particle]
   Genes: SRT1

83. cis-prenyltransferase step 02 (No2)
   0.00081699 prot_W0T6Z6 [cytoplasm] + pmet_r_0282 [lipid particle] -> diphosphate [lipid particle] + pentaprenyl diphosphate [lipid particle]
   Genes: SRT1

84. cis-prenyltransferase step 01 (No2)
   pmet_r_0281 [lipid particle] + 8.4175e-05 prot_W0T6Z6 [cytoplasm] -> diphosphate [lipid particle] + geranylgeranyl diphosphate [lipid particle]
   Genes: SRT1

Subsystem: Terpenoid backbone biosynthesis